Mismatch repair - Acanthisitta chloris (rifleman)
KEGG pathway achl03430
Organism: Acanthisitta chloris (rifleman) (Eukaryotes > Animals > Birds > Passeriformes)
The steps and any description are KEGG's general ones. This genome's genes are matched to them by orthology.
Class: Genetic Information Processing > Replication and repair

[Genes]
- SSBP1 (103802185): single-stranded DNA-binding protein, mitochondrial [K03111]
- PMS2 (103801779): LOW QUALITY PROTEIN: mismatch repair endonuclease PMS2 [K10858]
- MLH1 (103802375): DNA mismatch repair protein Mlh1 [K08734]
- 103805678: LOW QUALITY PROTEIN: DNA mismatch repair protein Msh6-like [K08737]
- MSH2 (103797458): DNA mismatch repair protein Msh2 [K08735]
- MLH3 (103801520): DNA mismatch repair protein Mlh3 [K08739]
- RFC1 (103798280): replication factor [K10754]
